Cellular respiration > oxidative phosphorylation > NADH dehydrogenase complex > module Q (electron output) > component NQO6/PSST
Oryza sativa ssp. indica, MapMan bin assignment (PLAZA 5.0)

Identifier: 2.4.1.2.3
Parent bin: Cellular respiration > oxidative phosphorylation > NADH dehydrogenase complex > module Q (electron output)

Genes assigned to this bin (2):
- OsR498G0101908200.01
- OsR498G0511243500.01
